MapMan bin: Cell wall organisation > cutin and suberin > cuticular lipid formation
Species: Solanum lycopersicum
Database: MapMan bin assignment (PLAZA 5.0)
Identifier: 21.9.1
Parent bin: Cell wall organisation > cutin and suberin
Child terms with annotated genes: Cell wall organisation > cutin and suberin > cuticular lipid formation > fatty acyl omega-hydroxylase (CYP86A) (3); Cell wall organisation > cutin and suberin > cuticular lipid formation > fatty acyl in-chain hydroxylase (2); Cell wall organisation > cutin and suberin > cuticular lipid formation > very-long-chain fatty acyl omega-hydroxylase (CYP86B) (1); Cell wall organisation > cutin and suberin > cuticular lipid formation > omega-hydroxy fatty acyl dehydrogenase (2); Cell wall organisation > cutin and suberin > cuticular lipid formation > monoacylglyceryl ester monomer biosynthesis (4); Cell wall organisation > cutin and suberin > cuticular lipid formation > acyl-reduction pathway (10); Cell wall organisation > cutin and suberin > cuticular lipid formation > alkane-forming pathway (15)

Cell wall organisation > cutin and suberin > cuticular lipid formation > fatty acyl omega-hydroxylase (CYP86A) (3):
- LOC101254719 (cytochrome P450 86A22)
- LOC101259447 (cytochrome P450 86A1)
- Solyc01g094750.4

Cell wall organisation > cutin and suberin > cuticular lipid formation > fatty acyl in-chain hydroxylase (2):
- CYP77A19 (cytochrome P450 7719)
- CYP77A20 (cytochrome P450 77 A20)

Cell wall organisation > cutin and suberin > cuticular lipid formation > very-long-chain fatty acyl omega-hydroxylase (CYP86B) (1):
- LOC101264266 (cytochrome P450 86B1)

Cell wall organisation > cutin and suberin > cuticular lipid formation > omega-hydroxy fatty acyl dehydrogenase (2):
LOC101255874, LOC101264132

Cell wall organisation > cutin and suberin > cuticular lipid formation > monoacylglyceryl ester monomer biosynthesis (4):
- GPAT6 (glycerol-3-phosphate 2-O-acyltransferase 6)
- LOC101249731 (glycerol-3-phosphate acyltransferase 5-like)
- Solyc01g094700.4
- Solyc04g011600.4

Cell wall organisation > cutin and suberin > cuticular lipid formation > acyl-reduction pathway (10):
LOC101249557, LOC101250126, LOC101255165, LOC101263851, LOC101267920, Solyc01g095960.4, Solyc01g104200.4, Solyc03g083380.4, Solyc11g067170.3, Solyc11g067190.3

Cell wall organisation > cutin and suberin > cuticular lipid formation > alkane-forming pathway (15):
- CB5-B (cytochrome b5)
- LOC101248404 (cytochrome b5-like)
- LOC101251368 (very-long-chain aldehyde decarbonylase CER3)
- LOC101252060 (very-long-chain aldehyde decarbonylase CER1-like)
- LOC101256120 (cytochrome b5)
- LOC101257772 (cytochrome b5)
- LOC101261457 (cytochrome b5)
- LOC101262269 (NADH--cytochrome b5 reductase 1)
- LOC101264620 (uncharacterized LOC101264620)
- LOC101267647 (very-long-chain aldehyde decarbonylase CER1-like)
- LOC101267934 (very-long-chain aldehyde decarbonylase CER1-like)
- LOC101268663 (very-long-chain aldehyde decarbonylase CER1)
- Solyc03g082600.4
- Solyc06g053180.4
- Solyc07g006300.4
